Pantothenate and CoA biosynthesis in Amborella trichopoda

Organism: Amborella trichopoda. PlantSEED functional roles with their genes and reactions; genes were assigned by protein similarity to curated Arabidopsis enzymes.

3-methyl-2-oxobutanoate hydroxymethyltransferase (EC 2.1.2.11)
  genes: evm_27.model.AmTr_v1.0_scaffold00061.237, evm_27.model.AmTr_v1.0_scaffold00061.238, evm_27.model.AmTr_v1.0_scaffold00061.236
  H2O + 3-Methyl-2-oxobutanoate + 5-10-Methylenetetrahydrofolate <=> Tetrahydrofolate + 2-Dehydropantoate
Pantoate--beta-alanine ligase (EC 6.3.2.1)
  genes: evm_27.model.AmTr_v1.0_scaffold00067.141
  ATP + beta-Alanine + Pantoate <=> PPi + AMP + H+ + PAN
Pantothenate kinase type II, eukaryotic (EC 2.7.1.33)
  genes: evm_27.model.AmTr_v1.0_scaffold00096.80, evm_27.model.AmTr_v1.0_scaffold00096.83
  ATP + PAN <=> ADP + H+ + 4-phosphopantothenate
Phosphopantothenoylcysteine synthetase (EC 6.3.2.5)
  genes: evm_27.model.AmTr_v1.0_scaffold00010.277
  CTP + L-Cysteine + 4-phosphopantothenate => PPi + CMP + H+ + (R)-4'-Phosphopantothenoyl-L-cysteine
Phosphopantothenoylcysteine decarboxylase (EC 4.1.1.36)
  genes: evm_27.model.AmTr_v1.0_scaffold00070.95, evm_27.model.AmTr_v1.0_scaffold00078.64, evm_27.model.AmTr_v1.0_scaffold00078.62, evm_27.model.AmTr_v1.0_scaffold00078.68
  H+ + (R)-4'-Phosphopantothenoyl-L-cysteine => CO2 + Phosphopantetheine
Phosphopantetheine adenylyltransferase, type II eukaryotic (EC 2.7.7.3)
  genes: evm_27.model.AmTr_v1.0_scaffold00045.15
  ATP + H+ + Phosphopantetheine <=> PPi + Dephospho-CoA
Dephospho-CoA kinase (EC 2.7.1.24)
  genes: evm_27.model.AmTr_v1.0_scaffold00057.275
  ATP + Dephospho-CoA <=> ADP + CoA + H+

Class: Cofactors

MetaCyc pathways covered: coenzyme A biosynthesis I (prokaryotic); phosphopantothenate biosynthesis I